Reactions with no subsystem in Tetrapisispora phaffii (part 3 of 19)
Subsystem of ecModel_batch_improved (Yeast-Species-GEMs, ec_Tetrapisispora_phaffii_GEM), a genome-scale metabolic model of Tetrapisispora phaffii. It holds 3457 reactions and 612 genes.

395. UMP transport (r_2089)
   UMP [cytoplasm] → UMP [nucleus]

396. UMP transport (reversible) (r_2089_REV)
   UMP [nucleus] → UMP [cytoplasm]

397. RNA pseudoreaction (r_4049)
   0.0445348 AMP + 0.0432762 CMP + 0.0445348 GMP + 0.0579921 UMP → RNA  (cytoplasm)

398. UMP transport (r_4611)
   UMP [cytoplasm] → UMP [Golgi]
   Note: NOTES: added after Gapfilling (PR #185); MNXR105127

399. UMP transport (r_4616)
   UMP [cytoplasm] → UMP [endoplasmic reticulum]
   Note: NOTES: added after Gapfilling (PR #185); MNXR105127

400. UDP-N-acetyl-D-glucosamine:dolichyl-phosphate N-acetyl-D-glucosamine phosphotransferase (reversible) (r_4170_REV), EC 2.7.8.15
   N-Acetyl-D-glucosaminyldiphosphodolichol + UMP → dolichyl phosphate + UDP-N-acetyl-alpha-D-glucosamine  (endoplasmic reticulum)
   Genes: G8C161_TETPH
   Note: NOTES: added after new annotation (PR #142)

401. UDP-N-acetyl-D-glucosamine:dolichyl-phosphate N-acetyl-D-glucosamine phosphotransferase (r_4170), EC 2.7.8.15
   dolichyl phosphate + UDP-N-acetyl-alpha-D-glucosamine → N-Acetyl-D-glucosaminyldiphosphodolichol + UMP  (endoplasmic reticulum)
   Genes: G8C161_TETPH
   Note: NOTES: added after new annotation (PR #142)

402. UMP transport (reversible) (r_4616_REV)
   UMP [endoplasmic reticulum] → UMP [cytoplasm]
   Note: NOTES: added after Gapfilling (PR #185); MNXR105127

403. UMP transport (reversible) (r_4454_REV)
   UMP [cytoplasm] → UMP [extracellular]
   Note: NOTES: added after the Biolog update (PR #149); rhea:27926;UMP_P Source

404. UMP transport (r_4454)
   UMP [extracellular] → UMP [cytoplasm]
   Note: NOTES: added after the Biolog update (PR #149); rhea:27926;UMP_P Source

405. UDPglucose:dolichyl-phosphate beta-D-glucosyltransferase (r_4328), EC 2.4.1.117
   dolichyl phosphate + UDP-D-glucose → UDP + Dolichyl beta-D-glucosyl phosphate  (endoplasmic reticulum)
   Genes: G8BTY0_TETPH
   Note: NOTES: added after new annotation (PR #142)

406. UDPglucose:dolichyl-phosphate beta-D-glucosyltransferase (reversible) (r_4328_REV), EC 2.4.1.117
   UDP + Dolichyl beta-D-glucosyl phosphate → dolichyl phosphate + UDP-D-glucose  (endoplasmic reticulum)
   Genes: G8BTY0_TETPH
   Note: NOTES: added after new annotation (PR #142)

407. dolichol phosphate transport (reversible) (r_1748_REV)
   dolichyl phosphate [endoplasmic reticulum] → dolichyl phosphate [cytoplasm]

408. dolichol phosphate transport (r_1748)
   dolichyl phosphate [cytoplasm] → dolichyl phosphate [endoplasmic reticulum]

409. Dolichyl-diphosphate phosphohydrolase (reversible) (r_4250_REV), EC 3.6.1.43
   dolichyl phosphate + phosphate → H2O + Dolichyl diphosphate  (endoplasmic reticulum)
   Genes: G8BZC8_TETPH
   Note: NOTES: added after new annotation (PR #142)

410. Dolichyl-diphosphate phosphohydrolase (r_4250), EC 3.6.1.43
   H2O + Dolichyl diphosphate → dolichyl phosphate + phosphate  (endoplasmic reticulum)
   Genes: G8BZC8_TETPH
   Note: NOTES: added after new annotation (PR #142)

411. dolichyl beta-D-glucosyl phosphate:D-Glc-alpha-(1->3)-D-Glc-alpha-(1->3)-D-Man-alpha-(1->2)-D-Man-alpha-(1->2)-D-Man-alpha-(1->3)-[D-Man-alpha-(1->2)-D-Man-alpha-(1->3)-[D-Man-alpha-(1->2)-D-Man-alpha-(1->6)]-D-Man-alpha-(1->6)]-D-Man-beta-(1->4)-D-GlcNAc-beta-(1->4)-D-GlcNAc-diphosphodolichol alpha-1,2-glucosyltransferase (reversible) (No1) (r_4253_REVNo1)
   dolichyl phosphate [endoplasmic reticulum] + H+ [endoplasmic reticulum] + G00008 [endoplasmic reticulum] + 5.848e-07 prot_G8BNV4 [cytoplasm] → Dolichyl beta-D-glucosyl phosphate [endoplasmic reticulum] + G10599 [endoplasmic reticulum]
   Genes: G8BNV4_TETPH

412. dolichyl beta-D-glucosyl phosphate:D-Glc-alpha-(1->3)-D-Glc-alpha-(1->3)-D-Man-alpha-(1->2)-D-Man-alpha-(1->2)-D-Man-alpha-(1->3)-[D-Man-alpha-(1->2)-D-Man-alpha-(1->3)-[D-Man-alpha-(1->2)-D-Man-alpha-(1->6)]-D-Man-alpha-(1->6)]-D-Man-beta-(1->4)-D-GlcNAc-beta-(1->4)-D-GlcNAc-diphosphodolichol alpha-1,2-glucosyltransferase (No1) (r_4253No1)
   Dolichyl beta-D-glucosyl phosphate [endoplasmic reticulum] + G10599 [endoplasmic reticulum] + 5.848e-07 prot_G8BNV4 [cytoplasm] → dolichyl phosphate [endoplasmic reticulum] + H+ [endoplasmic reticulum] + G00008 [endoplasmic reticulum]
   Genes: G8BNV4_TETPH

413. Alpha-1,2-mannosyltransferase ALG9 (EC 2.4.1.259) (EC 2.4.1.261) (Asparagine-linked glycosylation protein 9) (Dol-P-Man:Man(6)GlcNAc(2)-PP-Dol alpha-1,2-mannosyltransferase) (Dol-P-Man:Man(8)GlcNAc(2)-PP-Dol alpha-1,2-mannosyltransferase) (reversible) (No1) (r_4313_REVNo1)
   dolichyl phosphate [endoplasmic reticulum] + H+ [endoplasmic reticulum] + G10596 [endoplasmic reticulum] + 5.848e-07 prot_G8C2E9 [cytoplasm] → dolichyl D-mannosyl phosphate [endoplasmic reticulum] + G10595 [endoplasmic reticulum]
   Genes: G8C2E9_TETPH

414. Alpha-1,2-mannosyltransferase ALG9 (EC 2.4.1.259) (EC 2.4.1.261) (Asparagine-linked glycosylation protein 9) (Dol-P-Man:Man(6)GlcNAc(2)-PP-Dol alpha-1,2-mannosyltransferase) (Dol-P-Man:Man(8)GlcNAc(2)-PP-Dol alpha-1,2-mannosyltransferase) (No1) (r_4313No1)
   dolichyl D-mannosyl phosphate [endoplasmic reticulum] + G10595 [endoplasmic reticulum] + 5.848e-07 prot_G8C2E9 [cytoplasm] → dolichyl phosphate [endoplasmic reticulum] + H+ [endoplasmic reticulum] + G10596 [endoplasmic reticulum]
   Genes: G8C2E9_TETPH

415. Alpha-1,2-mannosyltransferase ALG9 (EC 2.4.1.259) (EC 2.4.1.261) (Asparagine-linked glycosylation protein 9) (Dol-P-Man:Man(6)GlcNAc(2)-PP-Dol alpha-1,2-mannosyltransferase) (Dol-P-Man:Man(8)GlcNAc(2)-PP-Dol alpha-1,2-mannosyltransferase) (reversible) (No1) (r_4314_REVNo1)
   dolichyl phosphate [endoplasmic reticulum] + G00007 [endoplasmic reticulum] + 5.848e-07 prot_G8C2E9 [cytoplasm] → dolichyl D-mannosyl phosphate [endoplasmic reticulum] + G10597 [endoplasmic reticulum]
   Genes: G8C2E9_TETPH

416. Alpha-1,2-mannosyltransferase ALG9 (EC 2.4.1.259) (EC 2.4.1.261) (Asparagine-linked glycosylation protein 9) (Dol-P-Man:Man(6)GlcNAc(2)-PP-Dol alpha-1,2-mannosyltransferase) (Dol-P-Man:Man(8)GlcNAc(2)-PP-Dol alpha-1,2-mannosyltransferase) (No1) (r_4314No1)
   dolichyl D-mannosyl phosphate [endoplasmic reticulum] + G10597 [endoplasmic reticulum] + 5.848e-07 prot_G8C2E9 [cytoplasm] → dolichyl phosphate [endoplasmic reticulum] + G00007 [endoplasmic reticulum]
   Genes: G8C2E9_TETPH

417. Dol-P-Man:Man(7)GlcNAc(2)-PP-Dol alpha-1,6-mannosyltransferase (EC 2.4.1.260) (Asparagine-linked glycosylation protein 12) (Dolichyl-P-Man:Man(7)GlcNAc(2)-PP-dolichyl-alpha-1,6-mannosyltransferase) (Extracellular mutant protein 39) (Mannosyltransferase ALG12) (reversible) (No1) (r_4316_REVNo1)
   dolichyl phosphate [endoplasmic reticulum] + G10597 [endoplasmic reticulum] + 5.848e-07 prot_G8C0P2 [cytoplasm] → dolichyl D-mannosyl phosphate [endoplasmic reticulum] + G10596 [endoplasmic reticulum]
   Genes: G8C0P2_TETPH

418. Dol-P-Man:Man(7)GlcNAc(2)-PP-Dol alpha-1,6-mannosyltransferase (EC 2.4.1.260) (Asparagine-linked glycosylation protein 12) (Dolichyl-P-Man:Man(7)GlcNAc(2)-PP-dolichyl-alpha-1,6-mannosyltransferase) (Extracellular mutant protein 39) (Mannosyltransferase ALG12) (No1) (r_4316No1)
   dolichyl D-mannosyl phosphate [endoplasmic reticulum] + G10596 [endoplasmic reticulum] + 5.848e-07 prot_G8C0P2 [cytoplasm] → dolichyl phosphate [endoplasmic reticulum] + G10597 [endoplasmic reticulum]
   Genes: G8C0P2_TETPH

419. dolichyl beta-D-glucosyl phosphate:D-Man-alpha-(1->2)-D-Man-alpha-(1->2)-D-Man-alpha-(1->3)-[D-Man-alpha-(1->2)-D-Man-alpha-(1->3)-[D-Man-alpha-(1->2)-D-Man-alpha-(1->6)]-D-Man-alpha-(1->6)]-D-Man-beta-(1->4)-D-GlcNAc-beta-(1->4)-D-GlcNAc-diphosphodolichol alpha-1,3-glucosyltransferase (reversible) (No1) (r_4320_REVNo1)
   dolichyl phosphate [endoplasmic reticulum] + H+ [endoplasmic reticulum] + G10598 [endoplasmic reticulum] + 5.848e-07 prot_G8BYB6 [cytoplasm] → Dolichyl beta-D-glucosyl phosphate [endoplasmic reticulum] + G00007 [endoplasmic reticulum]
   Genes: G8BYB6_TETPH

420. dolichyl beta-D-glucosyl phosphate:D-Man-alpha-(1->2)-D-Man-alpha-(1->2)-D-Man-alpha-(1->3)-[D-Man-alpha-(1->2)-D-Man-alpha-(1->3)-[D-Man-alpha-(1->2)-D-Man-alpha-(1->6)]-D-Man-alpha-(1->6)]-D-Man-beta-(1->4)-D-GlcNAc-beta-(1->4)-D-GlcNAc-diphosphodolichol alpha-1,3-glucosyltransferase (No1) (r_4320No1)
   Dolichyl beta-D-glucosyl phosphate [endoplasmic reticulum] + G00007 [endoplasmic reticulum] + 5.848e-07 prot_G8BYB6 [cytoplasm] → dolichyl phosphate [endoplasmic reticulum] + H+ [endoplasmic reticulum] + G10598 [endoplasmic reticulum]
   Genes: G8BYB6_TETPH

421. dolichyl beta-D-glucosyl phosphate:D-Glc-alpha-(1->3)-D-Man-alpha-(1->2)-D-Man-alpha-(1->2)-D-Man-alpha-(1->3)-[D-Man-alpha-(1->2)-D-Man-alpha-(1->3)-[D-Man-alpha-(1->2)-D-Man-alpha-(1->6)]-D-Man-alpha-(1->6)]-D-Man-beta-(1->4)-D-GlcNAc-beta-(1->4)-D-GlcNAc-diphosphodolichol alpha-1,3-glucosyltransferase (reversible) (No1) (r_4321_REVNo1)
   dolichyl phosphate [endoplasmic reticulum] + H+ [endoplasmic reticulum] + G10599 [endoplasmic reticulum] + 5.848e-07 prot_G8BYL8 [cytoplasm] → Dolichyl beta-D-glucosyl phosphate [endoplasmic reticulum] + G10598 [endoplasmic reticulum]
   Genes: G8BYL8_TETPH

422. dolichyl beta-D-glucosyl phosphate:D-Glc-alpha-(1->3)-D-Man-alpha-(1->2)-D-Man-alpha-(1->2)-D-Man-alpha-(1->3)-[D-Man-alpha-(1->2)-D-Man-alpha-(1->3)-[D-Man-alpha-(1->2)-D-Man-alpha-(1->6)]-D-Man-alpha-(1->6)]-D-Man-beta-(1->4)-D-GlcNAc-beta-(1->4)-D-GlcNAc-diphosphodolichol alpha-1,3-glucosyltransferase (No1) (r_4321No1)
   Dolichyl beta-D-glucosyl phosphate [endoplasmic reticulum] + G10598 [endoplasmic reticulum] + 5.848e-07 prot_G8BYL8 [cytoplasm] → dolichyl phosphate [endoplasmic reticulum] + H+ [endoplasmic reticulum] + G10599 [endoplasmic reticulum]
   Genes: G8BYL8_TETPH

423. GPI mannosyltransferase 4 (EC 2.4.1.-) (GPI mannosyltransferase IV) (GPI-MT-IV) (reversible) (No1) (r_4322_REVNo1)
   dolichyl phosphate [endoplasmic reticulum] + H+ [endoplasmic reticulum] + G00140 [endoplasmic reticulum] + 5.848e-07 prot_G8BTL1 [cytoplasm] → dolichyl D-mannosyl phosphate [endoplasmic reticulum] + G00149 [endoplasmic reticulum]
   Genes: G8BTL1_TETPH

424. GPI mannosyltransferase 4 (EC 2.4.1.-) (GPI mannosyltransferase IV) (GPI-MT-IV) (No1) (r_4322No1)
   dolichyl D-mannosyl phosphate [endoplasmic reticulum] + G00149 [endoplasmic reticulum] + 5.848e-07 prot_G8BTL1 [cytoplasm] → dolichyl phosphate [endoplasmic reticulum] + H+ [endoplasmic reticulum] + G00140 [endoplasmic reticulum]
   Genes: G8BTL1_TETPH

425. Dolichyl-diphosphooligosaccharide--protein glycosyltransferase subunit STT3 (Oligosaccharyl transferase subunit STT3) (EC 2.4.99.18) (r_4240)
   Protein asparagine + G00008 → H+ + Dolichyl diphosphate + G00009  (endoplasmic reticulum)
   Genes: G8BZH1_TETPH
   Note: NOTES: added after new annotation (PR #142)

426. Dolichyl-diphosphooligosaccharide--protein glycosyltransferase subunit STT3 (Oligosaccharyl transferase subunit STT3) (EC 2.4.99.18) (reversible) (r_4240_REV)
   H+ + Dolichyl diphosphate + G00009 → Protein asparagine + G00008  (endoplasmic reticulum)
   Genes: G8BZH1_TETPH
   Note: NOTES: added after new annotation (PR #142)

427. Mannosyl-oligosaccharide glucosidase (EC 3.2.1.106) (Processing A-glucosidase I) (Glucosidase I) (r_4241)
   H2O + G00009 → G00171 + D-glucose  (endoplasmic reticulum)
   Genes: G8BZH7_TETPH
   Note: NOTES: added after new annotation (PR #142)

428. Glucosidase 2 subunit alpha (EC 3.2.1.84) (Alpha-glucosidase II subunit alpha) (Glucosidase II subunit alpha) (Reversal of TOR2 lethality protein 2) (r_4165)
   H2O + G00171 → D-glucose + G00010  (endoplasmic reticulum)
   Genes: G8BPK4_TETPH
   Note: NOTES: added after new annotation (PR #142)

429. Glucosidase 2 subunit alpha (EC 3.2.1.84) (Alpha-glucosidase II subunit alpha) (Glucosidase II subunit alpha) (Reversal of TOR2 lethality protein 2) (reversible) (r_4165_REV)
   D-glucose + G00010 → H2O + G00171  (endoplasmic reticulum)
   Genes: G8BPK4_TETPH
   Note: NOTES: added after new annotation (PR #142)

430. Mannosyl-oligosaccharide glucosidase (EC 3.2.1.106) (Processing A-glucosidase I) (Glucosidase I) (reversible) (r_4241_REV)
   G00171 + D-glucose → H2O + G00009  (endoplasmic reticulum)
   Genes: G8BZH7_TETPH
   Note: NOTES: added after new annotation (PR #142)

431. Glucosidase 2 subunit alpha (EC 3.2.1.84) (Alpha-glucosidase II subunit alpha) (Glucosidase II subunit alpha) (Reversal of TOR2 lethality protein 2) (reversible) (r_4166_REV)
   D-glucose + G00011 → H2O + G00010  (endoplasmic reticulum)
   Genes: G8BPK4_TETPH
   Note: NOTES: added after new annotation (PR #142)

432. Glucosidase 2 subunit alpha (EC 3.2.1.84) (Alpha-glucosidase II subunit alpha) (Glucosidase II subunit alpha) (Reversal of TOR2 lethality protein 2) (r_4166)
   H2O + G00010 → D-glucose + G00011  (endoplasmic reticulum)
   Genes: G8BPK4_TETPH
   Note: NOTES: added after new annotation (PR #142)

433. Endoplasmic reticulum mannosyl-oligosaccharide 1,2-alpha-mannosidase (EC 3.2.1.113) (ER alpha-1,2-mannosidase) (Man(9)-alpha-mannosidase) (arm) (arm_r_4271)
   4 H2O + G00011 → pmet_r_4271  (endoplasmic reticulum)
   Genes: G8BZR0_TETPH or G8BS64_TETPH

434. Endoplasmic reticulum mannosyl-oligosaccharide 1,2-alpha-mannosidase (EC 3.2.1.113) (ER alpha-1,2-mannosidase) (Man(9)-alpha-mannosidase) (No1) (r_4271No1)
   pmet_r_4271 [endoplasmic reticulum] + 1.0288e-10 prot_G8BZR0 [cytoplasm] → G00012 [endoplasmic reticulum] + 4 D-mannose [endoplasmic reticulum]
   Genes: G8BZR0_TETPH

435. Endoplasmic reticulum mannosyl-oligosaccharide 1,2-alpha-mannosidase (EC 3.2.1.113) (ER alpha-1,2-mannosidase) (Man(9)-alpha-mannosidase) (reversible) (arm) (arm_r_4271_REV)
   G00012 + 4 D-mannose → pmet_r_4271_REV  (endoplasmic reticulum)
   Genes: G8BZR0_TETPH or G8BS64_TETPH

436. Endoplasmic reticulum mannosyl-oligosaccharide 1,2-alpha-mannosidase (EC 3.2.1.113) (ER alpha-1,2-mannosidase) (Man(9)-alpha-mannosidase) (reversible) (No1) (r_4271_REVNo1)
   1.0288e-10 prot_G8BZR0 [cytoplasm] + pmet_r_4271_REV [endoplasmic reticulum] → 4 H2O [endoplasmic reticulum] + G00011 [endoplasmic reticulum]
   Genes: G8BZR0_TETPH

437. alpha 1,2-mannosyloligosaccharide alpha-D-mannohydrolase (arm) (arm_r_4272)
   H2O + G00011 → pmet_r_4272  (endoplasmic reticulum)
   Genes: G8BZR0_TETPH or G8BS64_TETPH

438. alpha 1,2-mannosyloligosaccharide alpha-D-mannohydrolase (No1) (r_4272No1)
   1.0288e-10 prot_G8BZR0 [cytoplasm] + pmet_r_4272 [endoplasmic reticulum] → G10694 [endoplasmic reticulum] + D-mannose [endoplasmic reticulum]
   Genes: G8BZR0_TETPH

439. Initiation-specific alpha-1,6-mannosyltransferase (EC 2.4.1.232) (Outer chain elongation protein 1) (r_4242)
   GDP-alpha-D-mannose + G10694 → H+ + GDP + G01813  (endoplasmic reticulum)
   Genes: G8BZI5_TETPH or G8BUV5_TETPH
   Note: NOTES: added after new annotation (PR #142)

440. Initiation-specific alpha-1,6-mannosyltransferase (EC 2.4.1.232) (Outer chain elongation protein 1) (reversible) (r_4242_REV)
   H+ + GDP + G01813 → GDP-alpha-D-mannose + G10694  (endoplasmic reticulum)
   Genes: G8BZI5_TETPH or G8BUV5_TETPH
   Note: NOTES: added after new annotation (PR #142)

441. Alpha-1,3/1,6-mannosyltransferase ALG2 (EC 2.4.1.132) (EC 2.4.1.257) (Asparagine-linked glycosylation protein 2) (GDP-Man:Man(1)GlcNAc(2)-PP-Dol alpha-1,3-mannosyltransferase) (GDP-Man:Man(1)GlcNAc(2)-PP-dolichol mannosyltransferase) (GDP-Man:Man(2)GlcNAc(2)-PP-Dol alpha-1,6-mannosyltransferase) (r_4243)
   GDP-alpha-D-mannose + G00003 → H+ + GDP + G00004  (endoplasmic reticulum)
   Genes: G8BYW9_TETPH
   Note: NOTES: added after new annotation (PR #142)

442. GDP-D-mannose:D-Man-alpha-(1->3)-D-Man-beta-(1->4)-D-GlcNAc-beta-(1->4)-D-GlcNAc-diphosphodolichol alpha-6-mannosyltransferase (r_4244), EC 2.4.1.132, 2.4.1.257
   GDP-alpha-D-mannose + G00004 → H+ + GDP + G00005  (endoplasmic reticulum)
   Genes: G8BYW9_TETPH
   Note: NOTES: added after new annotation (PR #142)

443. GDP-mannose:glycolipid 1,2-alpha-D-mannosyltransferase (r_4310), EC 2.4.1.131
   2 GDP-alpha-D-mannose + G00005 → 2 H+ + 2 GDP + G10526  (endoplasmic reticulum)
   Genes: G8BSI3_TETPH
   Note: NOTES: added after new annotation (PR #142)

444. GDP-mannose:glycolipid 1,2-alpha-D-mannosyltransferase (r_4311), EC 2.4.1.131
   2 GDP-alpha-D-mannose + G10526 → 2 H+ + 2 GDP + G00006  (endoplasmic reticulum)
   Genes: G8BSI3_TETPH
   Note: NOTES: added after new annotation (PR #142)

445. GDP-mannose:glycolipid 1,2-alpha-D-mannosyltransferase (reversible) (r_4311_REV), EC 2.4.1.131
   2 H+ + 2 GDP + G00006 → 2 GDP-alpha-D-mannose + G10526  (endoplasmic reticulum)
   Genes: G8BSI3_TETPH
   Note: NOTES: added after new annotation (PR #142)

446. GDP-mannose:glycolipid 1,2-alpha-D-mannosyltransferase (reversible) (r_4310_REV), EC 2.4.1.131
   2 H+ + 2 GDP + G10526 → 2 GDP-alpha-D-mannose + G00005  (endoplasmic reticulum)
   Genes: G8BSI3_TETPH
   Note: NOTES: added after new annotation (PR #142)

447. GDP-D-mannose:D-Man-alpha-(1->3)-D-Man-beta-(1->4)-D-GlcNAc-beta-(1->4)-D-GlcNAc-diphosphodolichol alpha-6-mannosyltransferase (reversible) (r_4244_REV), EC 2.4.1.132, 2.4.1.257
   H+ + GDP + G00005 → GDP-alpha-D-mannose + G00004  (endoplasmic reticulum)
   Genes: G8BYW9_TETPH
   Note: NOTES: added after new annotation (PR #142)

448. Alpha-1,3/1,6-mannosyltransferase ALG2 (EC 2.4.1.132) (EC 2.4.1.257) (Asparagine-linked glycosylation protein 2) (GDP-Man:Man(1)GlcNAc(2)-PP-Dol alpha-1,3-mannosyltransferase) (GDP-Man:Man(1)GlcNAc(2)-PP-dolichol mannosyltransferase) (GDP-Man:Man(2)GlcNAc(2)-PP-Dol alpha-1,6-mannosyltransferase) (reversible) (r_4243_REV)
   H+ + GDP + G00004 → GDP-alpha-D-mannose + G00003  (endoplasmic reticulum)
   Genes: G8BYW9_TETPH
   Note: NOTES: added after new annotation (PR #142)

449. alpha 1,2-mannosyloligosaccharide alpha-D-mannohydrolase (reversible) (arm) (arm_r_4272_REV)
   G10694 + D-mannose → pmet_r_4272_REV  (endoplasmic reticulum)
   Genes: G8BZR0_TETPH or G8BS64_TETPH

450. alpha 1,2-mannosyloligosaccharide alpha-D-mannohydrolase (reversible) (No1) (r_4272_REVNo1)
   1.0288e-10 prot_G8BZR0 [cytoplasm] + pmet_r_4272_REV [endoplasmic reticulum] → H2O [endoplasmic reticulum] + G00011 [endoplasmic reticulum]
   Genes: G8BZR0_TETPH

451. alpha 1,2-mannosyloligosaccharide alpha-D-mannohydrolase (reversible) (No2) (r_4272_REVNo2)
   1.0288e-10 prot_G8BS64 [cytoplasm] + pmet_r_4272_REV [endoplasmic reticulum] → H2O [endoplasmic reticulum] + G00011 [endoplasmic reticulum]
   Genes: G8BS64_TETPH

452. alpha 1,2-mannosyloligosaccharide alpha-D-mannohydrolase (No2) (r_4272No2)
   1.0288e-10 prot_G8BS64 [cytoplasm] + pmet_r_4272 [endoplasmic reticulum] → G10694 [endoplasmic reticulum] + D-mannose [endoplasmic reticulum]
   Genes: G8BS64_TETPH

453. Endoplasmic reticulum mannosyl-oligosaccharide 1,2-alpha-mannosidase (EC 3.2.1.113) (ER alpha-1,2-mannosidase) (Man(9)-alpha-mannosidase) (reversible) (No2) (r_4271_REVNo2)
   1.0288e-10 prot_G8BS64 [cytoplasm] + pmet_r_4271_REV [endoplasmic reticulum] → 4 H2O [endoplasmic reticulum] + G00011 [endoplasmic reticulum]
   Genes: G8BS64_TETPH

454. Endoplasmic reticulum mannosyl-oligosaccharide 1,2-alpha-mannosidase (EC 3.2.1.113) (ER alpha-1,2-mannosidase) (Man(9)-alpha-mannosidase) (No2) (r_4271No2)
   pmet_r_4271 [endoplasmic reticulum] + 1.0288e-10 prot_G8BS64 [cytoplasm] → G00012 [endoplasmic reticulum] + 4 D-mannose [endoplasmic reticulum]
   Genes: G8BS64_TETPH

455. UDP-D-glucose transport (reversible) (r_4627_REV)
   UDP-D-glucose [endoplasmic reticulum] → UDP-D-glucose [cytoplasm]
   Note: NOTES: added after Gapfilling (PR #185); MNXR105071

456. 1,6-beta-glucan synthase (r_0006)
   UDP-D-glucose [cytoplasm] → (1->6)-beta-D-glucan [cell envelope] + H+ [cytoplasm] + UDP [cytoplasm]
   Genes: G8BSZ9_TETPH or G8BP22_TETPH

457. carbohydrate pseudoreaction (r_4048)
   0.748515 (1->3)-beta-D-glucan [cell envelope] + 0.250092 (1->6)-beta-D-glucan [cell envelope] + 0.361415 glycogen [cytoplasm] + 0.71094 mannan [cytoplasm] + 0.138276 trehalose [cytoplasm] → carbohydrate [cytoplasm]

458. UDP-D-glucose transport (r_4627)
   UDP-D-glucose [cytoplasm] → UDP-D-glucose [endoplasmic reticulum]
   Note: NOTES: added after Gapfilling (PR #185); MNXR105071

459. Phosphatidylinositol N-acetylglucosaminyltransferase subunit GPI19 (GPI-GlcNAc transferase complex subunit GPI19) (GPI-GnT subunit GPI19) (EC 2.4.1.198) (No1) (r_4234No1)
   UDP-N-acetyl-alpha-D-glucosamine [endoplasmic reticulum] + 1-phosphatidyl-1D-myo-inositol [endoplasmic reticulum] + 5.848e-07 prot_G8BMT3 [cytoplasm] + 5.848e-07 prot_G8BNU2 [cytoplasm] + 5.848e-07 prot_G8BRW1 [cytoplasm] + 5.848e-07 prot_G8BSG2 [cytoplasm] + 5.848e-07 prot_G8BSR4 [cytoplasm] + 5.848e-07 prot_G8BXR3 [cytoplasm] → H+ [endoplasmic reticulum] + UDP [endoplasmic reticulum] + G00143 [endoplasmic reticulum]
   Genes: G8BSR4_TETPH and G8BNU2_TETPH and G8BRW1_TETPH and G8BXR3_TETPH and G8BSG2_TETPH and G8BMT3_TETPH

460. Phosphatidylinositol N-acetylglucosaminyltransferase subunit GPI19 (GPI-GlcNAc transferase complex subunit GPI19) (GPI-GnT subunit GPI19) (EC 2.4.1.198) (reversible) (No1) (r_4234_REVNo1)
   H+ [endoplasmic reticulum] + UDP [endoplasmic reticulum] + G00143 [endoplasmic reticulum] + 0.00018519 prot_G8BMT3 [cytoplasm] + 0.00018519 prot_G8BNU2 [cytoplasm] + 0.00018519 prot_G8BRW1 [cytoplasm] + 0.00018519 prot_G8BSG2 [cytoplasm] + 0.00018519 prot_G8BSR4 [cytoplasm] + 0.00018519 prot_G8BXR3 [cytoplasm] → UDP-N-acetyl-alpha-D-glucosamine [endoplasmic reticulum] + 1-phosphatidyl-1D-myo-inositol [endoplasmic reticulum]
   Genes: G8BSR4_TETPH and G8BNU2_TETPH and G8BRW1_TETPH and G8BXR3_TETPH and G8BSG2_TETPH and G8BMT3_TETPH

461. nucleoside-diphosphatase (GDP), Golgi (r_0810), EC 3.6.1.42
   GDP + H2O → GMP + H+ + phosphate  (Golgi)
   Genes: G8C1I9_TETPH or G8BUN1_TETPH

462. GDP-mannose antiport (r_1165)
   GDP-alpha-D-mannose [cytoplasm] + GMP [Golgi] → GDP-alpha-D-mannose [Golgi] + GMP [cytoplasm]
   Genes: G8BTX2_TETPH

463. MIPC synthase (r_0747), EC 2.-.-.-, 2.4.-.-
   GDP-alpha-D-mannose + inositol-P-ceramide A (C24) → GDP + mannosylinositol phosphorylceramide A (C24)  (Golgi)
   Genes: (G8BNL5_TETPH and G8BXT0_TETPH) or (G8BNL5_TETPH and G8C025_TETPH)

464. inositolphosphotransferase (PI (1-16:0, 2-16:1) MIPC-A (C24)) (r_3348), EC 2.-.-.-
   mannosylinositol phosphorylceramide A (C24) [Golgi] + 1-phosphatidyl-1D-myo-inositol (1-16:0, 2-16:1) [Golgi membrane] → inositol phosphomannosylinositol phosphoceramide A (C24) [Golgi] + diglyceride (1-16:0, 2-16:1) [Golgi membrane]
   Genes: G8BN19_TETPH

465. inositol phosphomannosylinositol phosphoceramide A (C24) [Golgi] SLIME rxn (r_1479)
   inositol phosphomannosylinositol phosphoceramide A (C24) [Golgi] → 1.29853 inositol phosphomannosylinositol phosphoceramide backbone [Golgi] + 0.284483 C18:0 chain [cytoplasm] + 0.368644 C24:0 chain [cytoplasm]
   Note: NOTES: pseudo-reaction part of the SLIMEr formalism (PR #112); units in mg/gDWh

466. inositol phosphomannosylinositol phosphoceramide transport (r_4052)
   inositol phosphomannosylinositol phosphoceramide backbone [Golgi] → inositol phosphomannosylinositol phosphoceramide backbone [cytoplasm]
   Note: NOTES: pseudo-reaction part of the SLIMEr formalism (PR #112); units in mg/gDWh

467. lipid chain pseudoreaction (r_4065)
   0.00808584 C16:0 chain + 0.0237302 C16:1 chain + 0.00226632 C18:0 chain + 0.00870664 C18:1 chain → lipid chain  (cytoplasm)
   Note: NOTES: pseudo-reaction part of the SLIMEr formalism (PR #112); units in mg/gDWh

468. lipid pseudoreaction - merge (r_2108)
   lipid backbone + lipid chain → lipid  (cytoplasm)
   Note: NOTES: pseudo-reaction part of the SLIMEr formalism (PR #112); units in mg/gDWh

469. M(IP)2C transport (r_1920)
   inositol phosphomannosylinositol phosphoceramide A (C24) [Golgi] → inositol phosphomannosylinositol phosphoceramide A (C24) [endoplasmic reticulum]

470. M(IP)2C transport (reversible) (r_1920_REV)
   inositol phosphomannosylinositol phosphoceramide A (C24) [endoplasmic reticulum] → inositol phosphomannosylinositol phosphoceramide A (C24) [Golgi]

471. diglyceride (1-16:0, 2-16:1) transport, ER membrane-Golgi membrane (reversible) (r_3789_REV)
   diglyceride (1-16:0, 2-16:1) [Golgi membrane] → diglyceride (1-16:0, 2-16:1) [endoplasmic reticulum membrane]

472. diglyceride (1-16:0, 2-16:1) transport, ER membrane-Golgi membrane (r_3789)
   diglyceride (1-16:0, 2-16:1) [endoplasmic reticulum membrane] → diglyceride (1-16:0, 2-16:1) [Golgi membrane]

473. diglyceride (1-16:0, 2-16:1) [endoplasmic reticulum membrane] SLIME rxn (r_4088)
   diglyceride (1-16:0, 2-16:1) [endoplasmic reticulum membrane] → 0.568922 diglyceride backbone [endoplasmic reticulum membrane] + 0.256429 C16:0 chain [cytoplasm] + 0.254413 C16:1 chain [cytoplasm]
   Note: NOTES: pseudo-reaction part of the SLIMEr formalism (PR #112); units in mg/gDWh

474. diglyceride transport (r_4058)
   diglyceride backbone [endoplasmic reticulum membrane] → diglyceride backbone [cytoplasm]
   Note: NOTES: pseudo-reaction part of the SLIMEr formalism (PR #112); units in mg/gDWh

475. diglyceride (1-16:0, 2-16:1) transport, cytoplasm-ER membrane (reversible) (r_3554_REV)
   diglyceride (1-16:0, 2-16:1) [endoplasmic reticulum membrane] → diglyceride (1-16:0, 2-16:1) [cytoplasm]

476. diglyceride (1-16:0, 2-16:1) transport, cytoplasm-ER membrane (r_3554)
   diglyceride (1-16:0, 2-16:1) [cytoplasm] → diglyceride (1-16:0, 2-16:1) [endoplasmic reticulum membrane]

477. diglyceride (1-16:0, 2-16:1) transport, cytoplasm-lipid particle (r_3588)
   diglyceride (1-16:0, 2-16:1) [cytoplasm] → diglyceride (1-16:0, 2-16:1) [lipid particle]

478. diglyceride (1-16:0, 2-16:1) transport, cytoplasm-lipid particle (reversible) (r_3588_REV)
   diglyceride (1-16:0, 2-16:1) [lipid particle] → diglyceride (1-16:0, 2-16:1) [cytoplasm]

479. diglyceride (1-16:0, 2-16:1) transport, nucleus-cytoplasm (reversible) (r_3640_REV)
   diglyceride (1-16:0, 2-16:1) [cytoplasm] → diglyceride (1-16:0, 2-16:1) [nucleus]

480. diglyceride (1-16:0, 2-16:1) transport, nucleus-cytoplasm (r_3640)
   diglyceride (1-16:0, 2-16:1) [nucleus] → diglyceride (1-16:0, 2-16:1) [cytoplasm]

481. diglyceride (1-16:0, 2-16:1) transport, mitochondrial membrane-cytoplasm (reversible) (r_3672_REV)
   diglyceride (1-16:0, 2-16:1) [cytoplasm] → diglyceride (1-16:0, 2-16:1) [mitochondrial membrane]

482. diglyceride (1-16:0, 2-16:1) transport, mitochondrial membrane-cytoplasm (r_3672)
   diglyceride (1-16:0, 2-16:1) [mitochondrial membrane] → diglyceride (1-16:0, 2-16:1) [cytoplasm]

483. inositolphosphotransferase (PI (1-16:1, 2-16:1) MIPC-A (C24)) (r_3349), EC 2.-.-.-
   mannosylinositol phosphorylceramide A (C24) [Golgi] + 1-phosphatidyl-1D-myo-inositol (1-16:1, 2-16:1) [Golgi membrane] → inositol phosphomannosylinositol phosphoceramide A (C24) [Golgi] + diglyceride (1-16:1, 2-16:1) [Golgi membrane]
   Genes: G8BN19_TETPH

484. diglyceride (1-16:1, 2-16:1) transport, ER membrane-Golgi membrane (reversible) (r_3790_REV)
   diglyceride (1-16:1, 2-16:1) [Golgi membrane] → diglyceride (1-16:1, 2-16:1) [endoplasmic reticulum membrane]

485. diglyceride (1-16:1, 2-16:1) transport, ER membrane-Golgi membrane (r_3790)
   diglyceride (1-16:1, 2-16:1) [endoplasmic reticulum membrane] → diglyceride (1-16:1, 2-16:1) [Golgi membrane]

486. diglyceride (1-16:1, 2-16:1) [endoplasmic reticulum membrane] SLIME rxn (r_4090)
   diglyceride (1-16:1, 2-16:1) [endoplasmic reticulum membrane] → 0.56489 diglyceride backbone [endoplasmic reticulum membrane] + 0.508826 C16:1 chain [cytoplasm]
   Note: NOTES: pseudo-reaction part of the SLIMEr formalism (PR #112); units in mg/gDWh

487. diglyceride (1-16:1, 2-16:1) transport, cytoplasm-ER membrane (reversible) (r_3555_REV)
   diglyceride (1-16:1, 2-16:1) [endoplasmic reticulum membrane] → diglyceride (1-16:1, 2-16:1) [cytoplasm]

488. diglyceride (1-16:1, 2-16:1) transport, cytoplasm-ER membrane (r_3555)
   diglyceride (1-16:1, 2-16:1) [cytoplasm] → diglyceride (1-16:1, 2-16:1) [endoplasmic reticulum membrane]

489. diglyceride (1-16:1, 2-16:1) transport, cytoplasm-lipid particle (r_3589)
   diglyceride (1-16:1, 2-16:1) [cytoplasm] → diglyceride (1-16:1, 2-16:1) [lipid particle]

490. diglyceride (1-16:1, 2-16:1) transport, cytoplasm-lipid particle (reversible) (r_3589_REV)
   diglyceride (1-16:1, 2-16:1) [lipid particle] → diglyceride (1-16:1, 2-16:1) [cytoplasm]

491. diglyceride (1-16:1, 2-16:1) transport, nucleus-cytoplasm (reversible) (r_3641_REV)
   diglyceride (1-16:1, 2-16:1) [cytoplasm] → diglyceride (1-16:1, 2-16:1) [nucleus]

492. diglyceride (1-16:1, 2-16:1) transport, nucleus-cytoplasm (r_3641)
   diglyceride (1-16:1, 2-16:1) [nucleus] → diglyceride (1-16:1, 2-16:1) [cytoplasm]

493. diglyceride (1-16:1, 2-16:1) transport, mitochondrial membrane-cytoplasm (reversible) (r_3673_REV)
   diglyceride (1-16:1, 2-16:1) [cytoplasm] → diglyceride (1-16:1, 2-16:1) [mitochondrial membrane]

494. diglyceride (1-16:1, 2-16:1) transport, mitochondrial membrane-cytoplasm (r_3673)
   diglyceride (1-16:1, 2-16:1) [mitochondrial membrane] → diglyceride (1-16:1, 2-16:1) [cytoplasm]

495. inositolphosphotransferase (PI (1-18:0, 2-16:1) MIPC-A (C24)) (r_3350), EC 2.-.-.-
   mannosylinositol phosphorylceramide A (C24) [Golgi] + 1-phosphatidyl-1D-myo-inositol (1-18:0, 2-16:1) [Golgi membrane] → inositol phosphomannosylinositol phosphoceramide A (C24) [Golgi] + diglyceride (1-18:0, 2-16:1) [Golgi membrane]
   Genes: G8BN19_TETPH

496. diglyceride (1-18:0, 2-16:1) transport, ER membrane-Golgi membrane (reversible) (r_3791_REV)
   diglyceride (1-18:0, 2-16:1) [Golgi membrane] → diglyceride (1-18:0, 2-16:1) [endoplasmic reticulum membrane]

497. diglyceride (1-18:0, 2-16:1) transport, ER membrane-Golgi membrane (r_3791)
   diglyceride (1-18:0, 2-16:1) [endoplasmic reticulum membrane] → diglyceride (1-18:0, 2-16:1) [Golgi membrane]

498. diglyceride (1-18:0, 2-16:1) [endoplasmic reticulum membrane] SLIME rxn (r_4092)
   diglyceride (1-18:0, 2-16:1) [endoplasmic reticulum membrane] → 0.59496 diglyceride backbone [endoplasmic reticulum membrane] + 0.254413 C16:1 chain [cytoplasm] + 0.284483 C18:0 chain [cytoplasm]
   Note: NOTES: pseudo-reaction part of the SLIMEr formalism (PR #112); units in mg/gDWh

499. diglyceride (1-18:0, 2-16:1) transport, cytoplasm-ER membrane (reversible) (r_3556_REV)
   diglyceride (1-18:0, 2-16:1) [endoplasmic reticulum membrane] → diglyceride (1-18:0, 2-16:1) [cytoplasm]

500. diglyceride (1-18:0, 2-16:1) transport, cytoplasm-ER membrane (r_3556)
   diglyceride (1-18:0, 2-16:1) [cytoplasm] → diglyceride (1-18:0, 2-16:1) [endoplasmic reticulum membrane]

501. diglyceride (1-18:0, 2-16:1) transport, cytoplasm-lipid particle (r_3590)
   diglyceride (1-18:0, 2-16:1) [cytoplasm] → diglyceride (1-18:0, 2-16:1) [lipid particle]

502. diglyceride (1-18:0, 2-16:1) transport, cytoplasm-lipid particle (reversible) (r_3590_REV)
   diglyceride (1-18:0, 2-16:1) [lipid particle] → diglyceride (1-18:0, 2-16:1) [cytoplasm]

503. diglyceride (1-18:0, 2-16:1) transport, nucleus-cytoplasm (reversible) (r_3642_REV)
   diglyceride (1-18:0, 2-16:1) [cytoplasm] → diglyceride (1-18:0, 2-16:1) [nucleus]

504. diglyceride (1-18:0, 2-16:1) transport, nucleus-cytoplasm (r_3642)
   diglyceride (1-18:0, 2-16:1) [nucleus] → diglyceride (1-18:0, 2-16:1) [cytoplasm]

505. diglyceride (1-18:0, 2-16:1) transport, mitochondrial membrane-cytoplasm (reversible) (r_3674_REV)
   diglyceride (1-18:0, 2-16:1) [cytoplasm] → diglyceride (1-18:0, 2-16:1) [mitochondrial membrane]

506. diglyceride (1-18:0, 2-16:1) transport, mitochondrial membrane-cytoplasm (r_3674)
   diglyceride (1-18:0, 2-16:1) [mitochondrial membrane] → diglyceride (1-18:0, 2-16:1) [cytoplasm]

507. inositolphosphotransferase (PI (1-18:1, 2-16:1) MIPC-A (C24)) (r_3351), EC 2.-.-.-
   mannosylinositol phosphorylceramide A (C24) [Golgi] + 1-phosphatidyl-1D-myo-inositol (1-18:1, 2-16:1) [Golgi membrane] → inositol phosphomannosylinositol phosphoceramide A (C24) [Golgi] + diglyceride (1-18:1, 2-16:1) [Golgi membrane]
   Genes: G8BN19_TETPH

508. diglyceride (1-18:1, 2-16:1) transport, ER membrane-Golgi membrane (reversible) (r_3792_REV)
   diglyceride (1-18:1, 2-16:1) [Golgi membrane] → diglyceride (1-18:1, 2-16:1) [endoplasmic reticulum membrane]

509. diglyceride (1-18:1, 2-16:1) transport, ER membrane-Golgi membrane (r_3792)
   diglyceride (1-18:1, 2-16:1) [endoplasmic reticulum membrane] → diglyceride (1-18:1, 2-16:1) [Golgi membrane]

510. diglyceride (1-18:1, 2-16:1) [endoplasmic reticulum membrane] SLIME rxn (r_4094)
   diglyceride (1-18:1, 2-16:1) [endoplasmic reticulum membrane] → 0.592944 diglyceride backbone [endoplasmic reticulum membrane] + 0.254413 C16:1 chain [cytoplasm] + 0.282467 C18:1 chain [cytoplasm]
   Note: NOTES: pseudo-reaction part of the SLIMEr formalism (PR #112); units in mg/gDWh

511. diglyceride (1-18:1, 2-16:1) transport, cytoplasm-ER membrane (reversible) (r_3557_REV)
   diglyceride (1-18:1, 2-16:1) [endoplasmic reticulum membrane] → diglyceride (1-18:1, 2-16:1) [cytoplasm]

512. diglyceride (1-18:1, 2-16:1) transport, cytoplasm-ER membrane (r_3557)
   diglyceride (1-18:1, 2-16:1) [cytoplasm] → diglyceride (1-18:1, 2-16:1) [endoplasmic reticulum membrane]

513. diglyceride (1-18:1, 2-16:1) transport, cytoplasm-lipid particle (r_3591)
   diglyceride (1-18:1, 2-16:1) [cytoplasm] → diglyceride (1-18:1, 2-16:1) [lipid particle]

514. diglyceride (1-18:1, 2-16:1) transport, cytoplasm-lipid particle (reversible) (r_3591_REV)
   diglyceride (1-18:1, 2-16:1) [lipid particle] → diglyceride (1-18:1, 2-16:1) [cytoplasm]

515. diglyceride (1-18:1, 2-16:1) transport, nucleus-cytoplasm (reversible) (r_3643_REV)
   diglyceride (1-18:1, 2-16:1) [cytoplasm] → diglyceride (1-18:1, 2-16:1) [nucleus]

516. diglyceride (1-18:1, 2-16:1) transport, nucleus-cytoplasm (r_3643)
   diglyceride (1-18:1, 2-16:1) [nucleus] → diglyceride (1-18:1, 2-16:1) [cytoplasm]

517. diglyceride (1-18:1, 2-16:1) transport, mitochondrial membrane-cytoplasm (reversible) (r_3675_REV)
   diglyceride (1-18:1, 2-16:1) [cytoplasm] → diglyceride (1-18:1, 2-16:1) [mitochondrial membrane]

518. diglyceride (1-18:1, 2-16:1) transport, mitochondrial membrane-cytoplasm (r_3675)
   diglyceride (1-18:1, 2-16:1) [mitochondrial membrane] → diglyceride (1-18:1, 2-16:1) [cytoplasm]

519. inositolphosphotransferase (PI (1-16:0, 2-18:1) MIPC-A (C24)) (r_3352), EC 2.-.-.-
   mannosylinositol phosphorylceramide A (C24) [Golgi] + 1-phosphatidyl-1D-myo-inositol (1-16:0, 2-18:1) [Golgi membrane] → inositol phosphomannosylinositol phosphoceramide A (C24) [Golgi] + diglyceride (1-16:0, 2-18:1) [Golgi membrane]
   Genes: G8BN19_TETPH

520. diglyceride (1-16:0, 2-18:1) transport, ER membrane-Golgi membrane (reversible) (r_3793_REV)
   diglyceride (1-16:0, 2-18:1) [Golgi membrane] → diglyceride (1-16:0, 2-18:1) [endoplasmic reticulum membrane]

521. diglyceride (1-16:0, 2-18:1) transport, ER membrane-Golgi membrane (r_3793)
   diglyceride (1-16:0, 2-18:1) [endoplasmic reticulum membrane] → diglyceride (1-16:0, 2-18:1) [Golgi membrane]

522. diglyceride (1-16:0, 2-18:1) [endoplasmic reticulum membrane] SLIME rxn (r_4089)
   diglyceride (1-16:0, 2-18:1) [endoplasmic reticulum membrane] → 0.59496 diglyceride backbone [endoplasmic reticulum membrane] + 0.256429 C16:0 chain [cytoplasm] + 0.282467 C18:1 chain [cytoplasm]
   Note: NOTES: pseudo-reaction part of the SLIMEr formalism (PR #112); units in mg/gDWh

523. diglyceride (1-16:0, 2-18:1) transport, cytoplasm-ER membrane (reversible) (r_3558_REV)
   diglyceride (1-16:0, 2-18:1) [endoplasmic reticulum membrane] → diglyceride (1-16:0, 2-18:1) [cytoplasm]

524. diglyceride (1-16:0, 2-18:1) transport, cytoplasm-ER membrane (r_3558)
   diglyceride (1-16:0, 2-18:1) [cytoplasm] → diglyceride (1-16:0, 2-18:1) [endoplasmic reticulum membrane]

525. diglyceride (1-16:0, 2-18:1) transport, cytoplasm-lipid particle (r_3592)
   diglyceride (1-16:0, 2-18:1) [cytoplasm] → diglyceride (1-16:0, 2-18:1) [lipid particle]

526. diglyceride (1-16:0, 2-18:1) transport, cytoplasm-lipid particle (reversible) (r_3592_REV)
   diglyceride (1-16:0, 2-18:1) [lipid particle] → diglyceride (1-16:0, 2-18:1) [cytoplasm]

527. diglyceride (1-16:0, 2-18:1) transport, nucleus-cytoplasm (reversible) (r_3644_REV)
   diglyceride (1-16:0, 2-18:1) [cytoplasm] → diglyceride (1-16:0, 2-18:1) [nucleus]

528. diglyceride (1-16:0, 2-18:1) transport, nucleus-cytoplasm (r_3644)
   diglyceride (1-16:0, 2-18:1) [nucleus] → diglyceride (1-16:0, 2-18:1) [cytoplasm]

529. diglyceride (1-16:0, 2-18:1) transport, mitochondrial membrane-cytoplasm (reversible) (r_3676_REV)
   diglyceride (1-16:0, 2-18:1) [cytoplasm] → diglyceride (1-16:0, 2-18:1) [mitochondrial membrane]

530. diglyceride (1-16:0, 2-18:1) transport, mitochondrial membrane-cytoplasm (r_3676)
   diglyceride (1-16:0, 2-18:1) [mitochondrial membrane] → diglyceride (1-16:0, 2-18:1) [cytoplasm]

531. inositolphosphotransferase (PI (1-16:1, 2-18:1) MIPC-A (C24)) (r_3353), EC 2.-.-.-
   mannosylinositol phosphorylceramide A (C24) [Golgi] + 1-phosphatidyl-1D-myo-inositol (1-16:1, 2-18:1) [Golgi membrane] → inositol phosphomannosylinositol phosphoceramide A (C24) [Golgi] + diglyceride (1-16:1, 2-18:1) [Golgi membrane]
   Genes: G8BN19_TETPH

532. diglyceride (1-16:1, 2-18:1) transport, ER membrane-Golgi membrane (reversible) (r_3794_REV)
   diglyceride (1-16:1, 2-18:1) [Golgi membrane] → diglyceride (1-16:1, 2-18:1) [endoplasmic reticulum membrane]

533. diglyceride (1-16:1, 2-18:1) transport, ER membrane-Golgi membrane (r_3794)
   diglyceride (1-16:1, 2-18:1) [endoplasmic reticulum membrane] → diglyceride (1-16:1, 2-18:1) [Golgi membrane]

534. diglyceride (1-16:1, 2-18:1) [endoplasmic reticulum membrane] SLIME rxn (r_4091)
   diglyceride (1-16:1, 2-18:1) [endoplasmic reticulum membrane] → 0.592944 diglyceride backbone [endoplasmic reticulum membrane] + 0.254413 C16:1 chain [cytoplasm] + 0.282467 C18:1 chain [cytoplasm]
   Note: NOTES: pseudo-reaction part of the SLIMEr formalism (PR #112); units in mg/gDWh